Histidine metabolism in Deferrisoma camini S3R1
Subsystem of EMBL GEMs Deferrisoma camini S3R1, a genome-scale metabolic model of Deferrisoma camini S3R1. It holds 10 reactions and 11 genes.
The model file names no subsystems; reactions are grouped by the subsystem or pathway that their identifiers have in BiGG, VMH, KEGG or MetaCyc, so a group may be only a fragment of its pathway.

1. Allantoate amidinohydrolase  reversible (ALLTAHr), EC 3.5.3.4
   Allantoate + H2O <-> (-)-Ureidoglycolate + Urea  (cytosol)

2. Histidinol-phosphatase (HISTP), EC 3.1.3.15
   H2O + L-Histidinol phosphate -> L-Histidinol + Phosphate  (cytosol)
   Genes: WP_051463235.1

3. Histidinol dehydrogenase (HISTD), EC 1.1.1.23
   H2O + L-Histidinol + 2 NAD+ -> 3 H+ + L-Histidine + 2 NADH  (cytosol)
   Genes: WP_025322700.1

4. Phosphoribosylpyrophosphate synthetase (PRPPS), EC 2.7.6.1
   ATP + Alpha-D-Ribose 5-phosphate <-> AMP + H+ + 5-Phospho-alpha-D-ribose 1-diphosphate  (cytosol)
   Genes: WP_025323727.1

5. ATP phosphoribosyltransferase (ATPPRT), EC 2.4.2.17
   ATP + 5-Phospho-alpha-D-ribose 1-diphosphate -> Diphosphate + 1-(5-Phosphoribosyl)-ATP  (cytosol)
   Genes: WP_025322701.1 or WP_025323002.1

6. Phosphoribosyl-ATP pyrophosphatase (PRATPP), EC 3.6.1.31
   H2O + 1-(5-Phosphoribosyl)-ATP -> H+ + Diphosphate + 1-(5-Phosphoribosyl)-AMP  (cytosol)
   Genes: WP_025322695.1 or WP_025323001.1

7. Phosphoribosyl-AMP cyclohydrolase (PRAMPC), EC 3.5.4.19
   H2O + 1-(5-Phosphoribosyl)-AMP -> 1-(5-Phosphoribosyl)-5-[(5-phosphoribosylamino)methylideneamino]imidazole-4-carboxamide  (cytosol)
   Genes: WP_025323001.1

8. 1-(5-phosphoribosyl)-5-[(5-phosphoribosylamino)methylideneamino)imidazole-4-carboxamide isomerase (PRMICI), EC 5.3.1.16
   1-(5-Phosphoribosyl)-5-[(5-phosphoribosylamino)methylideneamino]imidazole-4-carboxamide <-> 5-[(5-phospho-1-deoxyribulos-1-ylamino)methylideneamino]-1-(5-phosphoribosyl)imidazole-4-carboxamide  (cytosol)
   Genes: WP_025322697.1

9. Imidazole-glycerol-3-phosphate synthase (IG3PS), EC 4.1.3.-
   L-Glutamine + 5-[(5-phospho-1-deoxyribulos-1-ylamino)methylideneamino]-1-(5-phosphoribosyl)imidazole-4-carboxamide -> 5-Amino-1-(5-Phospho-D-ribosyl)imidazole-4-carboxamide + D-erythro-1-(Imidazol-4-yl)glycerol 3-phosphate + L-Glutamate + H+  (cytosol)
   Genes: WP_025322696.1 and WP_025322698.1

10. Imidazoleglycerol-phosphate dehydratase (IGPDH), EC 4.2.1.19
   D-erythro-1-(Imidazol-4-yl)glycerol 3-phosphate -> H2O + 3-(Imidazol-4-yl)-2-oxopropyl phosphate  (cytosol)
   Genes: WP_025322699.1

Genes: WP_025322701.1, WP_025323002.1, WP_025322700.1, WP_051463235.1, WP_025322696.1, WP_025322698.1, WP_025322699.1, WP_025323001.1, WP_025322695.1, WP_025322697.1, WP_025323727.1